EMBL GEMs Kaistia adipata DSM 17808: genome-scale metabolic model of Kaistia adipata DSM 17808
Built automatically with CarveMe from the RefSeq genome (Machado et al. 2018, PMID 30192979).

The model has 1756 reactions, 1269 metabolites and 1007 genes. Metabolites by compartment: cytosol 910, periplasm 202, extracellular space 157.
The model file names no subsystems; reactions are grouped by the subsystem or pathway that their identifiers have in BiGG, VMH, KEGG or MetaCyc, so a group may be only a fragment of its pathway.

Subsystems (reactions, genes):
- Exchange and demand reactions: 157, 0
- Glycerophospholipid metabolism: 144, 20
- Cofactor and Prosthetic Group Biosynthesis: 134, 109
- Transport, Inner Membrane: 126, 119
- Cell Envelope Biosynthesis: 117, 56
- Alternate Carbon Metabolism: 102, 116
- Transport, Outer Membrane Porin: 77, 3
- Nucleotide Salvage Pathway: 75, 61
- Transport: 64, 118
- Membrane Lipid Metabolism: 51, 29
- Lipopolysaccharide Biosynthesis / Recycling: 48, 25
- Inorganic Ion Transport and Metabolism: 44, 45
- Arginine and proline metabolism: 40, 37
- Murein Recycling: 29, 23
- Purine and Pyrimidine Biosynthesis: 23, 24
- Tyrosine, Tryptophan, and Phenylalanine Metabolism: 21, 27
- Oxidative Phosphorylation: 21, 29
- Methionine Metabolism: 20, 16
- Glycolysis / Gluconeogenesis: 20, 31
- PHAs Metabolism: 18, 2
- Valine, leucine, and isoleucine metabolism: 18, 18
- Transport, extracellular: 18, 14
- Lysine metabolism: 16, 10
- Transport, Outer Membrane: 16, 6
- Reactions with no subsystem: 16, 13
- Folate Metabolism: 14, 12
- Histidine metabolism: 14, 15
- Murein Biosynthesis: 13, 9
- Threonine and Lysine Metabolism: 13, 19
- Pentose phosphate pathway: 13, 16
- Cysteine Metabolism: 12, 22
- Carbohydrates and related molecules: 12, 7
- Pyruvate metabolism: 11, 12
- Citric Acid Cycle: 9, 8
- 4 hydroxyphenylacetate catabolism: 8, 7
- Glycine and Serine Metabolism: 8, 11
- Aromatic Compounds Degradation, B Ketoadipate pathway: 7, 3
- Vitamins and Cofactor Biosynthesis: 7, 5
- Nitrogen metabolism: 7, 10
- Amino Acid Metabolism: 6, 4
- Lipids: 6, 3
- Alanine and Aspartate Metabolism: 6, 12
- Amino acids and related molecules: 6, 4
- Aromatic Compound degradation: 5, 2
- Polyprenyl Metabolism: 5, 2
- Central Metabolism: 5, 7
- Anaplerotic Reactions: 5, 7
- Nucleotides: 4, 3
- Methylglyoxal Metabolism: 4, 7
- Valine, leucine and isoleucine degradation: 4, 2
- Glutamate metabolism: 4, 6
- Glyoxylate and dicarboxylate metabolism: 4, 7
- Glycolysis: 3, 4
- Aromatic Acid Breakdown: 3, 4
- Fatty Acid Degradation: 3, 2
- Butanoate metabolism: 3, 3
- Lysine biosynthesis: 3, 2
- Nucleotide Metabolism: 3, 3
- TCA cycle: 3, 5
- Glycerolipid metabolism: 3, 4
- Glycine, serine and threonine metabolism: 3, 6
- Other Amino Acid Metabolism: 3, 3
- Membrane bioenergetics: 3, 1
- Pyrimidine catabolism: 3, 3
- Fatty acid activation: 3, 1
- Fatty Acid Metabolism: 3, 0
- Fructose and mannose metabolism: 3, 5
- Phosphate and sulfur: 3, 1
- Sulfur metabolism: 3, 3
- Putative Transporters: 3, 1
- Glycine, serine, alanine, and threonine metabolism: 3, 3
- Fatty acid synthesis: 3, 2
- Mannan Metabolism: 3, 1
- NAD Metabolism: 3, 3
- Pentose and glucuronate interconversions: 3, 2
- Galactose metabolism: 2, 1
- Propanoate metabolism: 2, 2
- Alternate Carbon and Nitrogen source, Amines and Polyamines Metabolism: 2, 3
- Aromatic Compounds Degradation, Toluene Pathway: 2, 1
- Folate biosynthesis: 2, 3
- Riboflavin metabolism: 2, 2
- Glyoxylate Metabolism: 2, 2
- Glutathione metabolism: 2, 3
- Biomass and maintenance functions: 2, 2
- Gluconeogenesis: 2, 1
- Respiration: 2, 2
- Nucleotides and nucleic acids: 2, 5
- Xylan Metabolism: 2, 1
- Benzoate degradation: 1, 1
- Purine metabolism (De novo): 1, 2
- Stickland Reaction: 1, 1
- Redox Metabolism: 1, 1
- Other function: 1, 1
- Methane metabolism: 1, 4
- One carbon pool by folate: 1, 0
- Membrane Metabolism: 1, 0
- Calvin cycle/Pentose phosphate pathway: 1, 1
- Purine metabolism: 1, 1
- Tyrosine metabolism: 1, 2
- Fatty acid elongation: 1, 2
- Channel-type facilitator: 1, 6
- Starch and sucrose metabolism: 1, 1
- Inositol phosphate metabolism: 1, 0
- 1 2 Propanediol Catabolism: 1, 1
- Inositol Metabolism: 1, 1
- Energy Metabolism: 1, 1
- Other: 1, 0
- Photorespiration/Glyoxylate Degredation: 1, 1
- Vitamin B6 metabolism: 1, 1
- ATP-driven transport: 1, 3
- Raffinose Metabolism: 1, 1
- Alternate Carbon source: 1, 1
- Secondary transporters: 1, 0
- Glycogen and sucrose metabolism: 1, 1
- Alanine, aspartate and glutamate metabolism: 1, 1
- Oxidoreduction of electron transfer metabolites: 1, 1
- SUCC transport: 1, 1
- Cofactor and Prosthetic Group Metabolism: 1, 3
- Thiamine metabolism: 1, 1
- Tryptophan metabolism: 1, 3
- UREA CYCLE: 1, 3
- Transport, ABC system: 1, 5

Biomass reaction Biomass reaction: 0.000215957 10-Formyltetrahydrofolate + 0.497466 L-Alanine + 0.000215957 S-Adenosyl-L-methionine + 0.286451 L-Arginine + 0.233442 L-Asparagine + 0.233442 L-Aspartate + 52.4155 ATP + 0.00504062 Calcium + 0.00504062 Chloride + 0.000557809 Coenzyme A + 9.68419e-05 Co2+ + 0.129292 CTP + 0.000686609 Cu2+ + 0.0886878 L-Cysteine + 0.0253397 DATP + 0.0261638 DCTP + 0.0261638 DGTP + 0.0253397 DTTP + 0.000215957 Flavin adenine dinucleotide oxidized + 0.00650293 Fe2+ + 0.00756142 Fe3+ + 0.254849 L-Glutamine + 0.254849 L-Glutamate + 0.59329 Glycine + 0.208303 GTP + 47.0666 H2O + 0.0917461 L-Histidine + 0.281354 L-Isoleucine + 0.189029 Potassium + 0.436303 L-Leucine + 0.332324 L-Lysine + 0.148832 L-Methionine + 0.00840103 Magnesium + 0.000215957 5,10-Methylenetetrahydrofolate + 0.000669178 Mn2+ + 9.68419e-05 Menaquinol 8 + 0.00177318 Nicotinamide adenine dinucleotide + 0.000432883 Nicotinamide adenine dinucleotide phosphate + 0.179414 L-Phenylalanine + 0.214074 L-Proline + 0.000215957 Pyridoxal 5'-phosphate + 0.000215957 Riboflavin + 0.208977 L-Serine + 0.004201 Sulfate + 0.000215957 5,6,7,8-Tetrahydrofolate + 0.000215957 Thiamine diphosphate + 0.245675 L-Threonine + 0.0550478 L-Tryptophan + 0.133541 L-Tyrosine + 0.0968419 Undecaprenyl-diphospho-N-acetylmuramoyl-(N-acetylglucosamine)-L-ala-D-glu-meso-2,6-diaminopimeloyl-D-ala-D-ala + 0.139553 UTP + 0.409798 L-Valine + 0.000330231 Zinc => 52.2462 ADP + 52.2462 H+ + 52.242 Phosphate + 0.749462 Diphosphate